Organism: Arabidopsis thaliana
Source: MapMan bin assignment (MapMan store resource 532)

IscA1-IscA2 scaffold heterodimer (3):
AT2G16710, AT2G36260, AT5G03905

Scaffold protein (2):
- NFU5 (NFU domain protein 5)
- NFU4 (NFU domain protein 4)

Factor (1):
- INDH (INDH1(iron-sulfur protein required for NADH dehydrogenase))

Factor (1):
AT4G12130

Chaperone (2):
mtHsc70-1 MTHSC70-2

Chaperone (1):
AT5G06410

MapMan bin: Coenzyme metabolism > iron-sulfur cluster assembly machinery > mitochondrial ISC system > transfer phase
Identifier: 7.11.2.2
Parent bin: Coenzyme metabolism > iron-sulfur cluster assembly machinery > mitochondrial ISC system
Child terms with annotated genes: Coenzyme metabolism > iron-sulfur cluster assembly machinery > mitochondrial ISC system > transfer phase > IscA1-IscA2 scaffold heterodimer (3); Coenzyme metabolism > iron-sulfur cluster assembly machinery > mitochondrial ISC system > transfer phase > scaffold protein (NFU4/5) (2); Coenzyme metabolism > iron-sulfur cluster assembly machinery > mitochondrial ISC system > transfer phase > assembly factor (INDL) (1); Coenzyme metabolism > iron-sulfur cluster assembly machinery > mitochondrial ISC system > transfer phase > assembly factor (COG0354m/IBA57.1) (1); Coenzyme metabolism > iron-sulfur cluster assembly machinery > mitochondrial ISC system > transfer phase > chaperone (HSCA) (2); Coenzyme metabolism > iron-sulfur cluster assembly machinery > mitochondrial ISC system > transfer phase > chaperone (HSCB) (1)
